L-lysine degradation via saccharopine pathway in Ixodes ricinus

Class: Amino-acid degradation. Proteins placed by automatic annotation (unreviewed entries).

Other members. Genes: V5HET9, V5HQ56, A0A131Y0M0, A0A131Y580
